H2ac12
Organism: Mus musculus (translated from human by orthology)
Modification: phosphorylation
Evidence: text mining, prediction, high-throughput screens or automatic expansion of pathway diagrams; not curated as such by hand; the effect may be indirect
Protein name: Histone H2A type 1-H

Proteins and sites reported downstream:
Atm: Ser1987 [REACH; PMID 12956959, 21147465]
H2ax: Ser140 [REACH, Sparser; PMID 20703100, 24096489, 26552700, 32034200, 32662743, 33882408, 35251607]
Ntrk1: Tyr499 [REACH; PMID 21184737]
Smc3: Ser1083 [REACH; PMID 22743550]
Trim28: Ser824 [REACH; PMID 21858151]